Organism: Homo sapiens

Components:
- RAB43 (Ras-related protein Rab-43, UniProt Q86YS6)
- WHAMM (WASP homolog-associated protein with actin, membranes and microtubules, UniProt Q8TF30)

hu.MAP: huMAP3_05726.1
Evidence: machine learning method evidence used in automatic assertion (ECO:0008004)

Complex: Predicted complex RAB43-WHAMM
Complex Portal accession: CPX-19888